Organism: Camelina sativa

Inferred computationally, by protein orthology, from the curated rice pathway; names of forms and residue numbers follow that pathway's proteins.

Steps in order:

Reaction 1: epsilon-ring hydroxylase
Equation: epsilon-carotene + O2 + hydrogen donor → epsilon,epsilon-carotene-3-diol + H2O + hydrogen acceptor
Compartment: cytosol
Catalyst: Homologues of epsilon hydroxylase (LOC_OS10G39930.1)
Where:
  Homologues of epsilon hydroxylase (LOC_OS10G39930.1) = any of LOC104711869, LOC104781166, LOC104791576
Next: step 2

Reaction 2: epsilon-ring hydroxylase
Equation: epsilon,epsilon-carotene-3-diol + O2 + hydrogen donor → lactucaxanthin + H2O + hydrogen acceptor
Compartment: cytosol
Catalyst: Homologues of epsilon hydroxylase (LOC_OS10G39930.1)

Genes (3): LOC104711869, LOC104781166, LOC104791576

Pathway: Lactucaxanthin biosynthesis
Plant Reactome R-CST-1119492; GO: xanthophyll biosynthetic process (GO:0016123)

Parent pathway: Secondary metabolism